A KEGG organism pathway
Organism: Mycolicibacterium vaccae (Prokaryotes > Bacteria > Actinomycetota > Mycolicibacterium)
Derived from the reference map by orthology, which does not show that the pathway is active here.

Reaction sequence 1
1) L-Aspartate => Iminoaspartate. L-Aspartate + Oxygen <=> Iminoaspartate + Hydrogen peroxide (R00481, EC 1.4.3.16). Catalysed by L-aspartate oxidase: MYVA_2691.
2) Iminoaspartate => Quinolinate. Quinolinate + 2 H2O + Orthophosphate <=> Iminoaspartate + Glycerone phosphate (R04292, EC 2.5.1.72). Catalysed by quinolinate synthase: nadA (MYVA_2690).
3) Quinolinate => Nicotinate D-ribonucleotide. Nicotinate D-ribonucleotide + Diphosphate + CO2 <=> Quinolinate + 5-Phospho-alpha-D-ribose 1-diphosphate (R03348, EC 2.4.2.19). Catalysed by nicotinate-nucleotide pyrophosphorylase (carboxylating): nadC (MYVA_2692).
4) Nicotinate D-ribonucleotide <=> Deamino-NAD+. ATP + Nicotinate D-ribonucleotide <=> Diphosphate + Deamino-NAD+ (R03005, EC 2.7.7.18). Catalysed by nicotinate-nucleotide adenylyltransferase: nadD (MYVA_3757).
5) Deamino-NAD+ => NAD+. ATP + Deamino-NAD+ + L-Glutamine + H2O <=> AMP + Diphosphate + NAD+ + L-Glutamate (R00257, EC 6.3.5.1). Catalysed by NAD+ synthase (glutamine-hydrolysing): nadE (MYVA_3768).

Further reactions
- 2,5-Dihydroxypyridine => N-Formylmaleamic acid. 2,5-Dihydroxypyridine + Oxygen <=> N-Formylmaleamic acid (R09125, EC 1.13.11.9). Catalysed by 2,5-dihydroxypyridine 5,6-dioxygenase: MYVA_3797.
- Maleic acid <=> Fumarate (R01087, EC 5.2.1.1). Catalysed by maleate isomerase: maiA (MYVA_2930).
- 2,6-Dihydroxypyridine => 2,3,6-Trihydroxypyridine. 2,6-Dihydroxypyridine + Oxygen + NADH + H+ <=> 2,3,6-Trihydroxypyridine + NAD+ + H2O (R04130, EC 1.14.13.10). Catalysed by 2,6-dihydroxypyridine 3-monooxygenase: MYVA_5903.
- Succinate semialdehyde => Succinate. Succinate semialdehyde + NAD+ + H2O <=> Succinate + NADH + H+ (R00713, EC 1.2.1.16). Catalysed by succinate-semialdehyde dehydrogenase / glutarate-semialdehyde dehydrogenase: gabD (MYVA_1605), MYVA_1679, MYVA_4202, gabD1 (MYVA_5913), MYVA_4711.
- Succinate semialdehyde => Succinate. Succinate semialdehyde + NADP+ + H2O <=> Succinate + NADPH + H+ (R00714, EC 1.2.1.16, 1.2.1.79). Catalysed by succinate-semialdehyde dehydrogenase / glutarate-semialdehyde dehydrogenase: gabD, MYVA_1679, MYVA_4202, gabD1, MYVA_4711.
- Nicotinate D-ribonucleotide <=> Nicotinate. Nicotinate D-ribonucleotide + Diphosphate + ADP + Orthophosphate <=> Nicotinate + 5-Phospho-alpha-D-ribose 1-diphosphate + ATP + H2O + H+ (R01724, EC 6.3.4.21). Catalysed by nicotinate phosphoribosyltransferase: MYVA_4112.
- Nicotinate D-ribonucleotide => Nicotinate D-ribonucleoside. Nicotinate D-ribonucleotide + H2O <=> Nicotinate D-ribonucleoside + Orthophosphate (R03346, EC 3.1.3.5). Catalysed by 5'-nucleotidase: MYVA_2096; 5'/3'-nucleotidase: surE (MYVA_5889).
- Deamino-NAD+ => Nicotinate D-ribonucleotide. Deamino-NAD+ + H2O <=> AMP + Nicotinate D-ribonucleotide (R03004, EC 3.6.1.22, 3.6.1.9). Catalysed by NAD+ diphosphatase: nudC (MYVA_1555); nucleoside triphosphate diphosphatase: MYVA_4602.
- Nicotinamide => Nicotinate. Nicotinamide + H2O <=> Nicotinate + Ammonia (R01268, EC 3.5.1.19). Catalysed by nicotinamidase/pyrazinamidase: MYVA_5651.
- NAD+ => Nicotinamide D-ribonucleotide. NAD+ + H2O <=> AMP + Nicotinamide D-ribonucleotide (R00103, EC 3.6.1.22, 3.6.1.9). Catalysed by NAD+ diphosphatase: nudC; nucleoside triphosphate diphosphatase: MYVA_4602.
- Nicotinamide D-ribonucleotide <=> NAD+. ATP + Nicotinamide D-ribonucleotide <=> Diphosphate + NAD+ (R00137, EC 2.7.7.18). Catalysed by nicotinate-nucleotide adenylyltransferase: nadD.
- NAD+ => NADP+. ATP + NAD+ <=> ADP + NADP+ (R00104, EC 2.7.1.23). Catalysed by NAD+ kinase: ppnK (MYVA_2815).
- NAD+ => Nicotinamide. NAD+ + Histone N6-acetyl-L-lysine + H2O <=> Nicotinamide + Histone-L-lysine + O-Acetyl-ADP-ribose + H+ (R10633, EC 2.3.1.286). Catalysed by NAD-dependent protein deacetylase/lipoamidase: MYVA_4348.
- NAD+ => Nicotinamide. NAD+ + Protein N6-acetyl-L-lysine + H2O <=> Nicotinamide + Protein lysine + O-Acetyl-ADP-ribose + H+ (R10634, EC 2.3.1.286). Catalysed by NAD-dependent protein deacetylase/lipoamidase: MYVA_4348.
- NAD+ <=> NADP+. NADPH + NAD+ + H+ <=> NADP+ + NADH + H+ (R13176, EC 7.1.1.1). Catalysed by proton-translocating NAD(P)+ transhydrogenase subunit alpha: pntA (MYVA_0117); proton-translocating NAD(P)+ transhydrogenase subunit beta: MYVA_0116.
- Nicotinamide D-ribonucleotide => Nicotinate D-ribonucleotide. Nicotinamide D-ribonucleotide + H2O <=> Nicotinate D-ribonucleotide + Ammonia (R02322, EC 3.5.1.42). Catalysed by nicotinamide-nucleotide amidase: MYVA_2270.
- Nicotinamide D-ribonucleotide => Nicotinamide-beta-riboside. Nicotinamide D-ribonucleotide + H2O <=> Nicotinamide-beta-riboside + Orthophosphate (R02323, EC 3.1.3.5). Catalysed by 5'-nucleotidase: MYVA_2096; 5'/3'-nucleotidase: surE.

This pathway is Nicotinate and nicotinamide metabolism - Mycolicibacterium vaccae.
KEGG pathway mvq00760
Class: Metabolism > Metabolism of cofactors and vitamins

Modules complete in this genome
- NAD biosynthesis, aspartate => quinolinate => NAD (M00115)
